Organism: Tepidamorphus gemmatus. Proteins placed by automatic annotation (unreviewed entries).

Sub-pathway: (S)-dihydroorotate from bicarbonate
Step 1 of 3: carbamoyl-phosphate synthase (glutamine-hydrolyzing) (EC 6.3.5.5); glutaminase (EC 3.5.1.2). Genes: carA (EDC22_101572, A0A4R3MIJ7)
  hydrogencarbonate + L-glutamine + 2 ATP + H2O = carbamoyl phosphate + L-glutamate + 2 ADP + phosphate + 2 H(+) [RHEA:18633]
  L-glutamine + H2O = L-glutamate + NH4(+) [RHEA:15889]
Step 1 of 3: carbamoyl-phosphate synthase (glutamine-hydrolyzing) (EC 6.3.5.5); carbamoyl-phosphate synthase (ammonia) (EC 6.3.4.16). Genes: carB (EDC22_101565, A0A4R3MJT3)
  hydrogencarbonate + L-glutamine + 2 ATP + H2O = carbamoyl phosphate + L-glutamate + 2 ADP + phosphate + 2 H(+) [RHEA:18633]
  hydrogencarbonate + NH4(+) + 2 ATP = carbamoyl phosphate + 2 ADP + phosphate + 2 H(+) [RHEA:18029]
Step 2 of 3: aspartate carbamoyltransferase (EC 2.1.3.2). Genes: pyrB (EDC22_104105, A0A4V2UZH1)
  carbamoyl phosphate + L-aspartate = N-carbamoyl-L-aspartate + phosphate + H(+) [RHEA:20013]

Sub-pathway: orotate from (S)-dihydroorotate (quinone route)
Step 1 of 1: dihydroorotate dehydrogenase (quinone) (EC 1.3.5.2). Genes: pyrD (EDC22_10182, A0A4R3MHB9)
  (S)-dihydroorotate + a quinone = orotate + a quinol [RHEA:30187]

Sub-pathway: UMP from orotate
Step 1 of 2: orotate phosphoribosyltransferase (EC 2.4.2.10). Genes: pyrE (EDC22_104276, A0A4R3MER1)
  orotidine 5'-phosphate + diphosphate = orotate + 5-phospho-alpha-D-ribose 1-diphosphate [RHEA:10380]
Step 2 of 2: orotidine-5'-phosphate decarboxylase (EC 4.1.1.23). Genes: pyrF (EDC22_103253, A0A4R3ME57)
  orotidine 5'-phosphate + H(+) = UMP + CO2 [RHEA:11596]

Pathway: UMP biosynthesis via de novo pathway (pyrimidine metabolism) in Tepidamorphus gemmatus.
